2-deoxy-D-ribose 1-phosphate degradation in Streptococcus halitosis

Class: Carbohydrate degradation. Proteins placed by automatic annotation (unreviewed entries).

Sub-pathway: D-glyceraldehyde 3-phosphate and acetaldehyde from 2-deoxy-alpha-D-ribose 1-phosphate
Step 2 of 2: deoxyribose-phosphate aldolase (EC 4.1.2.4). Genes: deoC (DB729_004875, A0A3R8LTA8)
  2-deoxy-D-ribose 5-phosphate = D-glyceraldehyde 3-phosphate + acetaldehyde [RHEA:12821]
